A KEGG organism pathway
Organism: Vibrio gigantis (Prokaryotes > Bacteria > other Gammaproteobacteria > Vibrio)
Derived from the reference map by orthology, which does not show that the pathway is active here.
Only part of this genome's gene assignments is listed here.

[Reaction sequence 1]
1. L-Glutamate => L-Glutamyl-tRNA(Glu). tRNA(Glu) + L-Glutamate + ATP <=> L-Glutamyl-tRNA(Glu) + Diphosphate + AMP (R05578, EC 6.1.1.17). Catalysed by glutamyl-tRNA synthetase: gltX (MID13_03780).
2. L-Glutamyl-tRNA(Glu) => (S)-4-Amino-5-oxopentanoate. L-Glutamyl-tRNA(Glu) + NADPH + H+ <=> (S)-4-Amino-5-oxopentanoate + tRNA(Glu) + NADP+ (R04109, EC 1.2.1.70). Catalysed by glutamyl-tRNA reductase: hemA (MID13_03690).
3. (S)-4-Amino-5-oxopentanoate => 5-Aminolevulinate. 5-Aminolevulinate <=> (S)-4-Amino-5-oxopentanoate (R02272, EC 5.4.3.8). Catalysed by glutamate-1-semialdehyde 2,1-aminomutase: hemL (MID13_12615).
4. 5-Aminolevulinate => Porphobilinogen. 2 5-Aminolevulinate <=> Porphobilinogen + 2 H2O (R00036, EC 4.2.1.24). Catalysed by porphobilinogen synthase: hemB (MID13_00470).
5. Porphobilinogen => Hydroxymethylbilane. 4 Porphobilinogen + H2O <=> Hydroxymethylbilane + 4 Ammonia (R00084, EC 2.5.1.61). Catalysed by hydroxymethylbilane synthase: hemC (MID13_15090).
6. Hydroxymethylbilane => Uroporphyrinogen III. Hydroxymethylbilane <=> Uroporphyrinogen III + H2O (R03165, EC 4.2.1.75). Catalysed by uroporphyrinogen-III synthase: MID13_15095.
7. Uroporphyrinogen III => Coproporphyrinogen III. Uroporphyrinogen III <=> Coproporphyrinogen III + 4 CO2 (R03197, EC 4.1.1.37). Catalysed by uroporphyrinogen decarboxylase: hemE (MID13_14655).
8. Coproporphyrinogen III => Protoporphyrinogen IX. Coproporphyrinogen III + Oxygen <=> Protoporphyrinogen IX + 2 CO2 + 2 H2O (R03220, EC 1.3.3.3). Catalysed by coproporphyrinogen III oxidase: hemF (MID13_15375). Alternatively: Coproporphyrinogen III + 2 S-Adenosyl-L-methionine <=> Protoporphyrinogen IX + 2 CO2 + 2 L-Methionine + 2 5'-Deoxyadenosine (R06895, EC 1.3.98.3). Catalysed by oxygen-independent coproporphyrinogen III oxidase: hemN (MID13_00515).
9. Protoporphyrinogen IX => Protoporphyrin. Protoporphyrinogen IX + 3 Quinone <=> Protoporphyrin + 3 Hydroquinone (R09489, EC 1.3.5.3). Catalysed by menaquinone-dependent protoporphyrinogen oxidase: hemG (MID13_00185).
10. Protoporphyrin => Heme. Protoporphyrin + Fe2+ <=> Heme + 2 H+ (R00310, EC 4.98.1.1). Catalysed by protoporphyrin/coproporphyrin ferrochelatase: hemH (MID13_11390).

[Reaction sequence 2]
1. Cob(II)yrinate a,c diamide => Adenosyl cobyrinate a,c diamide. 2 ATP + 2 Cob(II)yrinate a,c diamide + [Reduced NADPH---hemoprotein reductase] <=> 2 Triphosphate + 2 Adenosyl cobyrinate a,c diamide + [Oxidized NADPH---hemoprotein reductase] (R12184, EC 2.5.1.17). Catalysed by cob(I)alamin adenosyltransferase: cobO (MID13_10535).
2. Adenosyl cobyrinate a,c diamide => Adenosyl cobyrinate hexaamide. Adenosyl cobyrinate a,c diamide + 4 L-Glutamine + 4 ATP + 4 H2O <=> Adenosyl cobyrinate hexaamide + 4 L-Glutamate + 4 Orthophosphate + 4 ADP (R05225, EC 6.3.5.10). Catalysed by adenosylcobyric acid synthase: MID13_19595.
3. Adenosyl cobyrinate hexaamide => Adenosyl cobinamide. ATP + Adenosyl cobyrinate hexaamide + (R)-1-Aminopropan-2-ol <=> ADP + Orthophosphate + Adenosyl cobinamide (R07302, EC 6.3.1.10). Catalysed by adenosylcobinamide-phosphate synthase: MID13_02415.
4. Adenosyl cobinamide => Adenosyl cobinamide phosphate. Adenosyl cobinamide + ATP <=> Adenosyl cobinamide phosphate + ADP (R05221, EC 2.7.1.156). Catalysed by adenosylcobinamide kinase / adenosylcobinamide-phosphate guanylyltransferase: cobU (MID13_06865). Alternatively: Adenosyl cobinamide + GTP <=> Adenosyl cobinamide phosphate + GDP (R06558, EC 2.7.1.156). Catalysed by adenosylcobinamide kinase / adenosylcobinamide-phosphate guanylyltransferase: cobU.
- Alternative to steps 3-4: Adenosyl cobyrinate hexaamide => Adenosyl cobinamide phosphate. Adenosyl cobyrinate hexaamide + D-1-Aminopropan-2-ol O-phosphate + ATP <=> Adenosyl cobinamide phosphate + ADP + Orthophosphate (R06529, EC 6.3.1.10). Catalysed by adenosylcobinamide-phosphate synthase: MID13_02415.
5. Adenosyl cobinamide phosphate => Adenosine-GDP-cobinamide. Adenosyl cobinamide phosphate + GTP <=> Adenosine-GDP-cobinamide + Diphosphate (R05222, EC 2.7.7.62). Catalysed by adenosylcobinamide kinase / adenosylcobinamide-phosphate guanylyltransferase: cobU.
6. New starting compound: Dimethylbenzimidazole => N1-(5-Phospho-alpha-D-ribosyl)-5,6-dimethylbenzimidazole. Nicotinate D-ribonucleotide + Dimethylbenzimidazole <=> Nicotinate + N1-(5-Phospho-alpha-D-ribosyl)-5,6-dimethylbenzimidazole + H+ (R04148, EC 2.4.2.21). Catalysed by nicotinate-nucleotide--dimethylbenzimidazole phosphoribosyltransferase: cobT (MID13_06855).
7. N1-(5-Phospho-alpha-D-ribosyl)-5,6-dimethylbenzimidazole => alpha-Ribazole. N1-(5-Phospho-alpha-D-ribosyl)-5,6-dimethylbenzimidazole + H2O <=> alpha-Ribazole + Orthophosphate (R04594, EC 3.1.3.73). Catalysed by alpha-ribazole phosphatase: MID13_06870.
8. Adenosine-GDP-cobinamide + alpha-Ribazole => Cobamide coenzyme. Cobamide coenzyme + GMP <=> Adenosine-GDP-cobinamide + alpha-Ribazole (R05223, EC 2.7.8.26). Catalysed by adenosylcobinamide-GDP ribazoletransferase: MID13_06860.

[Reaction sequence 3 (genes listed for only part of it)]
1. L-Glutamyl-tRNA(Glu) => (S)-4-Amino-5-oxopentanoate. Reaction R04109 (hemA), as in step 2 of reaction sequence 1.
2. (S)-4-Amino-5-oxopentanoate => 5-Aminolevulinate. Reaction R02272 (hemL), as in step 3 of reaction sequence 1.
3. 5-Aminolevulinate => Porphobilinogen. Reaction R00036 (hemB), as in step 4 of reaction sequence 1.
4. Porphobilinogen => Hydroxymethylbilane. Reaction R00084 (hemC), as in step 5 of reaction sequence 1.
5. Hydroxymethylbilane => Uroporphyrinogen III. Reaction R03165 (MID13_15095), as in step 6 of reaction sequence 1.
6. Uroporphyrinogen III => Precorrin 2. 2 S-Adenosyl-L-methionine + Uroporphyrinogen III <=> 2 S-Adenosyl-L-homocysteine + Precorrin 2 (R03194, EC 2.1.1.107). Catalysed by uroporphyrin-III C-methyltransferase: cobA (MID13_19850); uroporphyrin-III C-methyltransferase: MID13_15100.
7. Precorrin 2 => Sirohydrochlorin. Precorrin 2 + NAD+ <=> Sirohydrochlorin + NADH + H+ (R03947, EC 1.3.1.76). Catalysed by precorrin-2 dehydrogenase: MID13_08500.
8. Sirohydrochlorin => Siroheme. Reaction R02864.

[Further reactions]
- Hydrogenobyrinate a,c diamide => Cob(II)yrinate a,c diamide. Hydrogenobyrinate a,c diamide + Cobalt ion + ATP + H2O <=> Cob(II)yrinate a,c diamide + Orthophosphate + ADP + H+ (R05227, EC 6.6.1.2). Catalysed by cobaltochelatase CobS: MID13_17140; cobaltochelatase CobT: MID13_17135.
- Coproporphyrin III => Fe-coproporphyrin III. Fe-coproporphyrin III + 2 H+ <=> Coproporphyrin III + Fe2+ (R11329, EC 4.99.1.9). Catalysed by protoporphyrin/coproporphyrin ferrochelatase: hemH.
- Cob(I)yrinate a,c diamide => Adenosyl cobyrinate a,c diamide. Cob(I)yrinate a,c diamide + ATP <=> Adenosyl cobyrinate a,c diamide + Triphosphate (R05220, EC 2.5.1.17). Catalysed by cob(I)alamin adenosyltransferase: cobO.
- Uroporphyrinogen I => Coproporphyrinogen I. Uroporphyrinogen I <=> Coproporphyrinogen I + 4 CO2 (R04972, EC 4.1.1.37). Catalysed by uroporphyrinogen decarboxylase: hemE.
- Heme => Heme O. Heme + H2O + trans,trans-Farnesyl diphosphate <=> Heme O + Diphosphate (R07411, EC 2.5.1.141). Catalysed by heme o synthase: cyoE (MID13_04965), cyoE (MID13_21260).
- Heme O => Heme A. Heme O + H2O + 2 Acceptor <=> Heme A + 2 Reduced acceptor (R07412, EC 1.17.99.9). Catalysed by heme a synthase: MID13_21265.
- Heme => Biliverdin-IX-delta + Fe2+. Heme + 3 Reduced acceptor + 3 Oxygen <=> Biliverdin-IX-delta + CO + Fe2+ + 3 Acceptor + 3 H2O (R11816, EC 1.14.99.58). Catalysed by heme oxygenase (biliverdin-IX-beta and delta-forming): hutZ (MID13_17305).
- Heme => Biliverdin-IX-beta + Fe2+. Heme + 3 Reduced acceptor + 3 Oxygen <=> Biliverdin-IX-beta + CO + Fe2+ + 3 Acceptor + 3 H2O (R11817, EC 1.14.99.58). Catalysed by heme oxygenase (biliverdin-IX-beta and delta-forming): hutZ.
- Cob(I)alamin => Cobamide coenzyme. ATP + Cob(I)alamin <=> Triphosphate + Cobamide coenzyme (R01492, EC 2.5.1.17). Catalysed by cob(I)alamin adenosyltransferase: cobO.
- Cobinamide => Adenosyl cobinamide. ATP + Cobinamide <=> Triphosphate + Adenosyl cobinamide (R07268, EC 2.5.1.17). Catalysed by cob(I)alamin adenosyltransferase: cobO.

The pathway described above: Porphyrin metabolism - Vibrio gigantis
KEGG pathway vgi00860
Class: Metabolism > Metabolism of cofactors and vitamins

[Modules complete in this genome]
- Heme biosynthesis, plants and bacteria, glutamate => heme (M00121)
- Cobalamin biosynthesis, cobyrinate a,c-diamide => cobalamin (M00122)
